Organism: Planococcus koreensis. Proteins placed by automatic annotation (unreviewed entries).

Sub-pathway: L-serine from 3-phospho-D-glycerate
Step 1 of 3: phosphoglycerate dehydrogenase (EC 1.1.1.95); 2-oxoglutarate reductase (EC 1.1.1.399). Genes: HNQ44_001114 (A0A7W8CTF8)
  (2R)-3-phosphoglycerate + NAD(+) = 3-phosphooxypyruvate + NADH + H(+) [RHEA:12641]
  (R)-2-hydroxyglutarate + NAD(+) = 2-oxoglutarate + NADH + H(+) [RHEA:49612]

Pathway: L-serine biosynthesis (amino-acid biosynthesis) in Planococcus koreensis.
